Organism: Variovorax paradoxus B4, genome GCF_000463015.1 (Betaproteobacteria); 10 of 10 orthologous groups of one pathway present.

- PyrB, Asparta (COG0540; Hte carbamoyltransferase, catalytic subunit): VAPA_RS23330 (WP_021012477.1, 320 aa), VAPA_RS29780 (WP_021003938.1, 429 aa)
- PyrC, Dihydroorotase (COG0418; EC 3.5.2.3): VAPA_RS04545 (WP_021005588.1, 343 aa), VAPA_RS27550 (WP_021003492.1, 263 aa)
- AllB, Dihydroorotase (COG0044; EC 3.5.2.3): VAPA_RS00600 (WP_021004826.1, 475 aa), VAPA_RS23325 (WP_021012476.1, 427 aa)
- PyrD, Dihydroorotate dehydrogenase (COG0167; EC 1.3.5.2): VAPA_RS11485 (WP_021006943.1, 357 aa), VAPA_RS27540 (WP_021003490.1, 316 aa)
- PyrE, Orotate phosphoribosyltransferase (COG0461; EC 2.4.2.10): VAPA_RS01695 (WP_021005036.1, 227 aa), VAPA_RS27560 (WP_021003494.1, 231 aa)
- PyrF, Orotidine-5'-phosphate decarboxylase (COG0284; EC 4.1.1.23): VAPA_RS25910 (WP_021012951.1, 274 aa), VAPA_RS28330 (WP_021003647.1, 232 aa)
- Adk, Adenylate kinase (COG0563; EC 2.7.4.3): VAPA_RS14340 (WP_021007498.1, 218 aa)
- PyrH, Uridylate kinase (COG0528; EC 2.7.4.22): VAPA_RS14525 (WP_021007532.1, 240 aa)
- Ndk, Nucleoside diphosphate kinase (COG0105; EC 2.7.4.6): VAPA_RS11635 (WP_021006972.1, 141 aa)
- PyrG, CTP synthase (UTP-ammonia lyase) (COG0504; EC 6.3.4.2): VAPA_RS17505 (WP_021008101.1, 559 aa)

Pathway or system: Pyrimidine biosynthesis.
